Pyruvate fermentation in Streptococcus halitosis

Class: Fermentation. Proteins placed by automatic annotation (unreviewed entries).

Sub-pathway: formate from pyruvate
Step 1 of 1: formate C-acetyltransferase (EC 2.3.1.54). Genes: pflB (DB729_002055, A0A426FWI8)
  formate + acetyl-CoA = pyruvate + CoA [RHEA:11844]
